Protoheme biosynthesis in Thauera linaloolentis 47Lol = DSM 12138

Class: Porphyrin-containing compound metabolism. Proteins placed by automatic annotation (unreviewed entries).

Sub-pathway: protoheme from protoporphyrin-IX
Step 1 of 1: protoporphyrin ferrochelatase (EC 4.98.1.1); coproporphyrin ferrochelatase (EC 4.99.1.9). Genes: hemH (C666_03250, N6Z676)
  heme b + 2 H(+) = protoporphyrin IX + Fe(2+) [RHEA:22584]
  Fe-coproporphyrin III + 2 H(+) = coproporphyrin III + Fe(2+) [RHEA:49572]

Not placed at a step:
Other members. Genes: C666_01740 (N6Y7X1)
